Pantothenate and CoA biosynthesis in Candidatus Phytoplasma mali
Subsystem of KBase model GCF_000026205.1, a genome-scale metabolic model of Candidatus Phytoplasma mali. It holds 12 reactions and 1 gene.
The model file names no subsystems; reactions are grouped by the subsystem or pathway that their identifiers have in BiGG, VMH, KEGG or MetaCyc, so a group may be only a fragment of its pathway.

1. CoA:apo-[acyl-carrier-protein] pantetheinephosphotransferase, EC 2.7.8.-, 2.7.8.7
   CoA + apo-ACP <-> Adenosine 3-5-bisphosphate + ACP  (cytosol)
   Genes: ATP_RS01615

2. acyl carrier protein synthase, mitochondrial
   Adenosine 3-5-bisphosphate + 2 H+ + Phosphopantetheine -> H2O + CoA  (cytosol)

3. 2,3-Dihydroxy-3-methylbutanoate:NADP+ oxidoreductase (isomerizing), EC 1.1.1.86
   NADPH + H+ + ALCTT -> NADP + 2,3-Dihydroxy-isovalerate  (cytosol)

4. 2,3-Dihydroxy-3-methylbutanoate hydro-lyase, EC 4.2.1.9
   2,3-Dihydroxy-isovalerate -> H2O + 3-Methyl-2-oxobutanoate  (cytosol)

5. 5,10-Methylenetetrahydrofolate:3-methyl-2-oxobutanoate hydroxymethyltransferase, EC 2.1.2.11
   H2O + 3-Methyl-2-oxobutanoate + 5-10-Methylenetetrahydrofolate -> Tetrahydrofolate + 2-Dehydropantoate  (cytosol)

6. (R)-Pantoate:NADP+ 2-oxidoreductase, EC 1.1.1.169
   NADPH + H+ + 2-Dehydropantoate -> NADP + Pantoate  (cytosol)

7. Pantothenate amidohydrolase, EC 3.5.1.22
   beta-Alanine + Pantoate -> H2O + PAN  (cytosol)

8. ATP:pantothenate 4'-phosphotransferase, EC 2.7.1.33
   ATP + PAN -> ADP + H+ + 4-phosphopantothenate  (cytosol)

9. (R)-4'-Phosphopantothenate:L-cysteine ligase, EC 6.3.2.5, 6.3.2.51
   ATP + L-Cysteine + 4-phosphopantothenate -> PPi + AMP + 2 H+ + (R)-4'-Phosphopantothenoyl-L-cysteine  (cytosol)

10. N-[(R)-4'-Phosphopantothenoyl]-L-cysteine carboxy-lyase, EC 4.1.1.36
   H+ + (R)-4'-Phosphopantothenoyl-L-cysteine -> CO2 + Phosphopantetheine  (cytosol)

11. Dephospho-CoA nucleotidohydrolase, EC 3.6.1.9
   AMP + 2 H+ + Phosphopantetheine -> H2O + Dephospho-CoA  (cytosol)

12. ATP:dephospho-CoA 3'-phosphotransferase, EC 2.7.1.24
   ATP + Dephospho-CoA -> ADP + CoA + H+  (cytosol)